TRNA-queuosine biosynthesis in Lutispora thermophila DSM 19022

Class: tRNA modification. Proteins placed by automatic annotation (unreviewed entries).

Member: tRNA-guanosine(34) preQ1 transglycosylase (EC 2.4.2.29). Genes: tgt (SAMN02745176_02882, A0A1M6HPH3)
  7-aminomethyl-7-carbaguanine + guanosine(34) in tRNA = 7-aminomethyl-7-carbaguanosine(34) in tRNA + guanine [RHEA:24104]
Member: S-adenosylmethionine:tRNA ribosyltransferase-isomerase (EC 2.4.99.17). Genes: queA (SAMN02745176_02884, A0A1M6HPU7)
  7-aminomethyl-7-carbaguanosine(34) in tRNA + S-adenosyl-L-methionine = epoxyqueuosine(34) in tRNA + adenine + L-methionine + 2 H(+) [RHEA:32155]
